One subsystem of EMBL GEMs Corynebacterium epidermidicanis DSM 45586, a genome-scale metabolic model of Corynebacterium epidermidicanis DSM 45586: 4 reactions and 2 genes.
The model file names no subsystems; reactions are grouped by the subsystem or pathway that their identifiers have in BiGG, VMH, KEGG or MetaCyc, so a group may be only a fragment of its pathway.

- Alpha-D-Galactose 1-phosphate + H+ + UTP <-> Diphosphate + UDPgalactose in the cytosol. Galactose 1 phosphate uridylyltransferase (EC 2.7.7.64), encoded by WP_047240489.1 or WP_047240688.1.
- H2O + Raffinose -> D-Galactose + Sucrose in the cytosol. Raffinose galactohydrolase (EC 3.2.1.22), no gene assigned.
- H2O + Tryptophanyl-beta-D-glucuronide -> D-Glucuronate + H+ + L-Tryptophan in the cytosol. Beta-glucuronidase (tryptophanyl), no gene assigned.
- L-Tryptophan + UDP-D-glucuronate <-> UDP + Tryptophanyl-beta-D-glucuronide in the cytosol. Glucuronosyltransferase (tryptophanyl), no gene assigned.

Genes: WP_047240489.1, WP_047240688.1

Subsystem: Galactose metabolism